Riboflavin biosynthesis in Actinomycetospora corticicola

Class: Cofactor biosynthesis. Proteins placed by automatic annotation (unreviewed entries).

Sub-pathway: 2-hydroxy-3-oxobutyl phosphate from D-ribulose 5-phosphate
Step 1 of 1: 3,4-dihydroxy-2-butanone-4-phosphate synthase (EC 4.1.99.12); GTP cyclohydrolase II (EC 3.5.4.25). Genes: ribBA (BJ983_001499, A0A7Y9DTU2)
  D-ribulose 5-phosphate = (2S)-2-hydroxy-3-oxobutyl phosphate + formate + H(+) [RHEA:18457]
  GTP + 4 H2O = 2,5-diamino-6-hydroxy-4-(5-phosphoribosylamino)-pyrimidine + formate + 2 phosphate + 3 H(+) [RHEA:23704]

Sub-pathway: 5-amino-6-(D-ribitylamino)uracil from GTP
Step 1 of 4: GTP cyclohydrolase II (EC 3.5.4.25). Genes: BJ983_000607 (A0A7Y9DS59)
  GTP + 4 H2O = 2,5-diamino-6-hydroxy-4-(5-phosphoribosylamino)-pyrimidine + formate + 2 phosphate + 3 H(+) [RHEA:23704]
Step 2 of 4: diaminohydroxyphosphoribosylaminopyrimidine deaminase (EC 3.5.4.26); 5-amino-6-(5-phosphoribosylamino)uracil reductase (EC 1.1.1.193). Genes: BJ983_000615 (A0A7Y9DS62), BJ983_002622 (A0A7Y9J5U3)
  2,5-diamino-6-hydroxy-4-(5-phosphoribosylamino)-pyrimidine + H2O + H(+) = 5-amino-6-(5-phospho-D-ribosylamino)uracil + NH4(+) [RHEA:21868]
  5-amino-6-(5-phospho-D-ribitylamino)uracil + NADP(+) = 5-amino-6-(5-phospho-D-ribosylamino)uracil + NADPH + H(+) [RHEA:17845]

Sub-pathway: riboflavin from 2-hydroxy-3-oxobutyl phosphate and 5-amino-6-(D-ribitylamino)uracil
Step 1 of 2: 6,7-dimethyl-8-ribityllumazine synthase (EC 2.5.1.78). Genes: ribH (BJ983_001500, A0A7Y9DTT2)
  (2S)-2-hydroxy-3-oxobutyl phosphate + 5-amino-6-(D-ribitylamino)uracil = 6,7-dimethyl-8-(1-D-ribityl)lumazine + phosphate + 2 H2O + H(+) [RHEA:26152]

Not placed at a step:
Other members. Genes: BJ983_001077 (A0A7Y9J4E5)
